AGORA 1.03 Staphylococcus caprae C87: Pentose phosphate pathway
Organism: Staphylococcus caprae C87
24 reactions and 22 genes.

1. Deoxyribokinase (DRBK), EC 2.7.1.15
   ATP + 2-deoxy-D-ribose => 2-deoxy-D-ribose 5-phosphate(2-) + ADP + proton  (cytosol)
   Genes: g.1456.peg.1259

2. 2-Deoxy-D-ribose-5-phosphate acetaldehyde-lyase (DRPAr)
   2-deoxy-D-ribose 5-phosphate(2-) <=> acetaldehyde + Glyceraldehyde 3-phosphate  (cytosol)
   Genes: g.1456.peg.427

3. Transaldolase (TALA), EC 2.2.1.2
   Glyceraldehyde 3-phosphate + Sedoheptulose 7-phosphate <=> D-Erythrose 4-phosphate + D-Fructose 6-phosphate  (cytosol)
   Genes: 435838.3.peg.1235

4. Sedoheptulose 1,7-bisphosphate D-glyceraldehyde-3-phosphate-lyase (FBA3), EC 4.1.2, 4.1.2.13
   Sedoheptulose 1,7-bisphosphate <=> Dihydroxyacetone phosphate + D-Erythrose 4-phosphate  (cytosol)
   Genes: g.1456.peg.347 or g.1456.peg.1382

5. Transketolase (TKT2), EC 2.2.1.1
   D-Erythrose 4-phosphate + D-xylulose 5-phosphate(2-) <=> D-Fructose 6-phosphate + Glyceraldehyde 3-phosphate  (cytosol)
   Genes: 435838.3.peg.821

6. Transketolase (TKT1), EC 2.2.1.1
   alpha-D-Ribose 5-phosphate + D-xylulose 5-phosphate(2-) <=> Glyceraldehyde 3-phosphate + Sedoheptulose 7-phosphate  (cytosol)
   Genes: 435838.3.peg.821

7. ATPSedoheptulose 7-phosphate 1-phosphotransferase (PFK_3), EC 2.7.1, 2.7.1.11
   ATP + Sedoheptulose 7-phosphate => ADP + proton + Sedoheptulose 1,7-bisphosphate  (cytosol)
   Genes: g.1456.peg.722 or (g.1456.peg.2200 or g.1456.peg.2061)

8. 2-Deoxy-D-Ribose 1-Phosphate 1, 5-Phosphomutase Ec:5.4.2.7 (r0570)
   2-Deoxy-D-ribose 1-phosphate <=> 2-deoxy-D-ribose 5-phosphate(2-)  (cytosol)
   Genes: g.1456.peg.244

9. beta-D-Glucose-6-phosphateNADP+ 1-oxoreductase (G6PBDH), EC 1.1.1.363, 1.1.1.49
   beta-D-glucose 6-phosphate + Nicotinamide adenine dinucleotide phosphate <=> 6-phospho-D-glucono-1,5-lactone + proton + Nicotinamide adenine dinucleotide phosphate - reduced  (cytosol)
   Genes: 435838.3.peg.982

10. Glucose 6-Phosphate Dehydrogenase (G6PDH2r), EC 1.1.1.363, 1.1.1.49
   D-Glucose 6-phosphate + Nicotinamide adenine dinucleotide phosphate <=> 6-phospho-D-glucono-1,5-lactone + proton + Nicotinamide adenine dinucleotide phosphate - reduced  (cytosol)
   Genes: 435838.3.peg.982

11. 6-Phosphogluconolactonase (PGL), EC 3.1.1.31
   6-phospho-D-glucono-1,5-lactone + Water => 6-Phospho-D-gluconate + proton  (cytosol)
   Genes: 435838.3.peg.1391

12. Phosphogluconate Dehydrogenase (GND), EC 1.1.1.351, 1.1.1.44
   6-Phospho-D-gluconate + Nicotinamide adenine dinucleotide phosphate => carbon dioxide + Nicotinamide adenine dinucleotide phosphate - reduced + D-ribulose 5-phosphate(2-)  (cytosol)
   Genes: 435838.3.peg.985

13. Ribulose 5-Phosphate 3-Epimerase (RPE), EC 5.1.3.1
   D-ribulose 5-phosphate(2-) <=> D-xylulose 5-phosphate(2-)  (cytosol)
   Genes: g.1456.peg.2211

14. Ribose-5-Phosphate Isomerase (RPI), EC 5.3.1.6
   alpha-D-Ribose 5-phosphate <=> D-ribulose 5-phosphate(2-)  (cytosol)
   Genes: 435838.3.peg.1888

15. phosphogluconate dehydrogenase, NAD-dependent (GND2)
   6-Phospho-D-gluconate + Nicotinamide adenine dinucleotide => carbon dioxide + Nicotinamide adenine dinucleotide - reduced + D-ribulose 5-phosphate(2-)  (cytosol)
   Genes: g.1456.peg.2060

16. gluconokinase (GNK), EC 2.7.1.12
   ATP + D-gluconate => 6-Phospho-D-gluconate + ADP + proton  (cytosol)
   Genes: g.1456.peg.1292 or g.1456.peg.1292

17. beta-D-Glucose:NAD+ 1-oxoreductase (GNOX)
   beta D-glucose + Nicotinamide adenine dinucleotide <=> Gluconolactone + proton + Nicotinamide adenine dinucleotide - reduced  (cytosol)
   Genes: 435838.3.peg.1611

18. beta-D-Glucose:NADP+ 1-oxoreductase (GNOXy)
   beta D-glucose + Nicotinamide adenine dinucleotide phosphate <=> Gluconolactone + proton + Nicotinamide adenine dinucleotide phosphate - reduced  (cytosol)
   Genes: 435838.3.peg.1611

19. Phosphopentomutase (PPM), EC 5.4.2, 5.4.2.2, 5.4.2.7
   alpha-D-Ribose 1-phosphate <=> alpha-D-Ribose 5-phosphate  (cytosol)
   Genes: g.1456.peg.244

20. Phosphoribosylpyrophosphate Synthetase (PRPPS), EC 2.7.6.1
   ATP + alpha-D-Ribose 5-phosphate <=> AMP + proton + 5-Phospho-alpha-D-ribose 1-diphosphate  (cytosol)
   Genes: g.1456.peg.1058

21. Ribokinase (RBK), EC 2.7.1.15
   ATP + D-ribose => ADP + proton + alpha-D-Ribose 5-phosphate  (cytosol)
   Genes: g.1456.peg.1259

22. D-Ribulokinase (RBK_D)
   ATP + D-ribulose => ADP + proton + D-ribulose 5-phosphate(2-)  (cytosol)
   Genes: g.1456.peg.106 or g.1456.peg.461

23. L-ribulokinase (L-ribulose) (RBK_L1), EC 2.7.1.16
   ATP + L-Ribulose => ADP + proton + L-Ribulose 5-phosphate  (cytosol)
   Genes: g.1456.peg.106

24. Xylulokinase (XYLK), EC 2.7.1.17
   ATP + D-xylulose => ADP + proton + D-xylulose 5-phosphate(2-)  (cytosol)
   Genes: g.1456.peg.1251